A KEGG organism pathway
Organism: Microterricola viridarii (Prokaryotes > Bacteria > Actinomycetota > Microterricola)
Derived from the reference map by orthology, which does not show that the pathway is active here.

[Reaction sequence 1]
Step 1: D-Fructose 6-phosphate <=> D-Mannose 6-phosphate. D-Mannose 6-phosphate <=> D-Fructose 6-phosphate (R00772, EC 5.3.1.8). Catalysed by mannose-6-phosphate isomerase: AWU67_02105.
Step 2: D-Mannose 6-phosphate <=> D-Mannose 1-phosphate (R01818, EC 5.4.2.8). Catalysed by phosphomannomutase: AWU67_01805.
Step 3: D-Mannose 1-phosphate => GDP-mannose. GTP + D-Mannose 1-phosphate <=> Diphosphate + GDP-mannose (R00885, EC 2.7.7.13). Catalysed by mannose-1-phosphate guanylyltransferase: AWU67_01740.

[Further reactions]
- GDP-mannose => GDP-4-dehydro-6-deoxy-D-mannose. GDP-mannose <=> GDP-4-dehydro-6-deoxy-D-mannose + H2O (R00888, EC 4.2.1.47). Catalysed by GDPmannose 4,6-dehydratase: AWU67_02080, AWU67_02085.
- D-Fructose 6-phosphate => D-Fructose 1,6-bisphosphate. ATP + D-Fructose 6-phosphate <=> ADP + D-Fructose 1,6-bisphosphate (R00756, EC 2.7.1.11). Catalysed by ATP-dependent phosphofructokinase / diphosphate-dependent phosphofructokinase: AWU67_03735.
- D-Fructose 1,6-bisphosphate => D-Fructose 6-phosphate. D-Fructose 1,6-bisphosphate + H2O <=> D-Fructose 6-phosphate + Orthophosphate (R00762, EC 3.1.3.11). Catalysed by fructose-1,6-bisphosphatase II: glpX (AWU67_09470), AWU67_10075.
- D-Fructose 6-phosphate <=> D-Fructose 1,6-bisphosphate. Diphosphate + D-Fructose 6-phosphate <=> Orthophosphate + D-Fructose 1,6-bisphosphate (R00764, EC 2.7.1.90). Catalysed by ATP-dependent phosphofructokinase / diphosphate-dependent phosphofructokinase: AWU67_03735.
- D-Fructose 1,6-bisphosphate <=> D-Glyceraldehyde 3-phosphate. D-Fructose 1,6-bisphosphate <=> Glycerone phosphate + D-Glyceraldehyde 3-phosphate (R01068, EC 4.1.2.13). Catalysed by fructose-bisphosphate aldolase, class II: AWU67_01540, AWU67_09475.
- D-Glyceraldehyde 3-phosphate <=> Glycerone phosphate (R01015, EC 5.3.1.1). Catalysed by triosephosphate isomerase (TIM): AWU67_05500.
- D-Fructose 1-phosphate <=> Glycerone phosphate + D-Glyceraldehyde (R02568, EC 4.1.2.13). Catalysed by fructose-bisphosphate aldolase, class II: AWU67_01540, AWU67_09475.
- L-Rhamnose <=> L-Rhamnulose (R02437, EC 5.3.1.14). Catalysed by L-rhamnose isomerase / sugar isomerase: AWU67_13865.
- L-Rhamnulose => L-Rhamnulose 1-phosphate. ATP + L-Rhamnulose <=> ADP + L-Rhamnulose 1-phosphate (R03014, EC 2.7.1.5). Catalysed by rhamnulokinase: AWU67_13875.
- alpha-D-Glucose <=> D-Fructose (R00878, EC 5.3.1.5). Catalysed by xylose isomerase: AWU67_11865.
- D-Allose 6-phosphate <=> D-Allulose 6-phosphate (R09030, EC 5.3.1.6). Catalysed by ribose 5-phosphate isomerase B: AWU67_04770.
- L-Fucose => L-Fucono-1,5-lactone. L-Fucose + NAD+ <=> L-Fucono-1,5-lactone + NADH + H+ (R08926, EC 1.1.1.122). Catalysed by D-threo-aldose 1-dehydrogenase: AWU67_13950.
- L-Fucono-1,5-lactone => L-Fuconate. L-Fucono-1,5-lactone + H2O <=> L-Fuconate (R10689, EC 3.1.1.120). Catalysed by L-fucono-1,5-lactonase: AWU67_10145, AWU67_13945.
- L-Fuconate => 2-Dehydro-3-deoxy-L-fuconate. L-Fuconate <=> 2-Dehydro-3-deoxy-L-fuconate + H2O (R03688, EC 4.2.1.68). Catalysed by L-fuconate dehydratase: AWU67_03810.

Name of this pathway: Fructose and mannose metabolism - Microterricola viridarii
KEGG pathway mvd00051
Class: Metabolism > Carbohydrate metabolism

[Modules complete in this genome]
- GDP-Man biosynthesis, Fru-6P => GDP-Man (M01000)
